L-proline biosynthesis in Flavobacterium columnare ATCC 49512

Class: Amino-acid biosynthesis. Proteins placed by automatic annotation (unreviewed entries).

Sub-pathway: L-proline from L-glutamate 5-semialdehyde
Step 1 of 1: pyrroline-5-carboxylate reductase (EC 1.5.1.2). Genes: proC (FCOL_01930, G8XAW3)
  L-proline + NADP(+) = (S)-1-pyrroline-5-carboxylate + NADPH + 2 H(+) [RHEA:14109]
  L-proline + NAD(+) = (S)-1-pyrroline-5-carboxylate + NADH + 2 H(+) [RHEA:14105]

Not placed at a step:
Other members. Genes: FCOL_07215 (G8X632)
